A KEGG organism pathway
Organism: Erythrobacteraceae bacterium WH01K (Prokaryotes > Bacteria > Alphaproteobacteria > unclassified Erythrobacteraceae)
Genes are placed on KEGG's reference pathway by orthology. The organism may not use every step.
Only part of this genome's gene assignments is listed here.

Reaction sequence 1 (genes listed for only part of it)
(1) L-Methionine => S-Adenosyl-L-methionine. Orthophosphate + Diphosphate + S-Adenosyl-L-methionine <=> ATP + L-Methionine + H2O (R00177, EC 2.5.1.6). Catalysed by S-adenosylmethionine synthetase: metK (PF049_01070).
(2) S-Adenosyl-L-methionine => S-Adenosyl-L-homocysteine. Reaction R04858.
(3) S-Adenosyl-L-homocysteine => L-Homocysteine. S-Adenosyl-L-homocysteine + H2O <=> Adenosine + L-Homocysteine (R00192, EC 3.13.2.1). Catalysed by adenosylhomocysteinase: ahcY (PF049_08020).
(4) L-Serine + L-Homocysteine => L-Cystathionine. Reaction R01290.

Further reactions
4-Phospho-L-aspartate => L-Aspartate 4-semialdehyde. L-Aspartate 4-semialdehyde + Orthophosphate + NADP+ <=> 4-Phospho-L-aspartate + NADPH + H+ (R02291, EC 1.2.1.11). Catalysed by aspartate-semialdehyde dehydrogenase: PF049_10245.
L-Cystathionine => L-Homocysteine. L-Cystathionine + H2O <=> L-Homocysteine + Ammonia + Pyruvate (R01286, EC 4.4.1.13). Catalysed by cysteine-S-conjugate beta-lyase: metC (PF049_05740).
O-Acetyl-L-serine + Hydrogen sulfide => L-Cysteine. O-Acetyl-L-serine + Hydrogen sulfide <=> L-Cysteine + Acetate (R00897, EC 2.5.1.47). Catalysed by cysteine synthase: PF049_05575.
L-Cysteine <=> Pyruvate. L-Cysteine + H2O <=> Hydrogen sulfide + Pyruvate + Ammonia (R00782, EC 4.4.1.13). Catalysed by cysteine-S-conjugate beta-lyase: metC.
Mercaptopyruvate => Pyruvate. Mercaptopyruvate + Thioredoxin <=> Hydrogen sulfide + Pyruvate + Thioredoxin disulfide (R03105, EC 2.8.1.2). Catalysed by thiosulfate/3-mercaptopyruvate sulfurtransferase: PF049_05745.
L-Cystine => Thiocysteine. L-Cystine + H2O <=> Pyruvate + Ammonia + Thiocysteine (R02408, EC 4.4.1.13). Catalysed by cysteine-S-conjugate beta-lyase: metC.
3-Phosphonooxypyruvate <=> 3-Phospho-D-glycerate. 3-Phospho-D-glycerate + NAD+ <=> 3-Phosphonooxypyruvate + NADH + H+ (R01513, EC 1.1.1.95). Catalysed by D-3-phosphoglycerate dehydrogenase / 2-oxoglutarate reductase: serA (PF049_05790).
O-Phospho-L-serine => L-Cysteine. O-Phospho-L-serine + Hydrogen sulfide <=> L-Cysteine + Orthophosphate (R07274, EC 2.5.1.47). Catalysed by cysteine synthase: PF049_05575.
(2R)-3-Sulfolactate <=> 3-Sulfopyruvate. (2R)-3-Sulfolactate + NAD+ <=> 3-Sulfopyruvate + NADH + H+ (R07136, EC 1.1.1.37). Catalysed by malate dehydrogenase: mdh (PF049_10730).

Name of this pathway: Cysteine and methionine metabolism - Erythrobacteraceae bacterium WH01K
KEGG pathway ebk00270
Class: Metabolism > Amino acid metabolism

Modules complete in this genome
Cysteine biosynthesis, serine => cysteine (M00021)
